One subsystem of EMBL GEMs Rhizobium tropici CIAT 899, a genome-scale metabolic model of Rhizobium tropici CIAT 899: 3 reactions and 4 genes.
The model file names no subsystems; reactions are grouped by the subsystem or pathway that their identifiers have in BiGG, VMH, KEGG or MetaCyc, so a group may be only a fragment of its pathway.

- FMN + H2O => Phosphate + Riboflavin in the cytosol. ACP1 FMN (EC 3.1.3.2), encoded by WP_015339691.1.
- GTP + 3 H2O => Formate + 2 H+ + Diphosphate + 2 5 Diamino 6 hydroxy 4 5 phosphoribosylamino pyrimidine in the cytosol. GTP cyclohydrolase II, encoded by WP_015339034.1 or WP_015343283.1.
- H+ + H2O + 2 5 Diamino 6 hydroxy 4 5 phosphoribosylamino pyrimidine => 5-Amino-6-(5'-phosphoribosylamino)uracil + Ammonium in the cytosol. Diaminohydroxyphosphoribosylaminopyrimidine deaminase, encoded by WP_041677330.1.

Genes: WP_015339691.1, WP_041677330.1, WP_015339034.1, WP_015343283.1

Subsystem: Riboflavin metabolism